Organism: Malus domestica
Source: MapMan bin assignment (PLAZA 5.0)

Genes assigned to this bin (3):
- MD03G1099400
- MD03G1099500
- MD11G1113700

MapMan bin: Chromatin organisation > DNA methylation > ROS1-mediated DNA demethylation > ROS1-recruitment complex > methylation reader component MBD7
Identifier: 12.5.3.2.1
Parent bin: Chromatin organisation > DNA methylation > ROS1-mediated DNA demethylation > ROS1-recruitment complex
